Lipoic acid metabolism - Acinetobacter calcoaceticus
KEGG pathway acal00785
Organism: Acinetobacter calcoaceticus (Prokaryotes > Bacteria > other Gammaproteobacteria > Acinetobacter)
The steps and any description are KEGG's general ones. This genome's genes are matched to them by orthology.
Class: Metabolism > Metabolism of cofactors and vitamins

## Pyruvate oxidation, pyruvate => acetyl-CoA (module M00307, complete in this genome)
1) Pyruvate + Thiamin diphosphate => 2-(alpha-Hydroxyethyl)thiamine diphosphate. Pyruvate + Thiamin diphosphate <=> 2-(alpha-Hydroxyethyl)thiamine diphosphate + CO2 (R00014, EC 1.2.4.1). Catalysed by pyruvate dehydrogenase E1 component: BUM88_18815.
2) 2-(alpha-Hydroxyethyl)thiamine diphosphate + Enzyme N6-(lipoyl)lysine <=> [Dihydrolipoyllysine-residue acetyltransferase] S-acetyldihydrolipoyllysine + Thiamin diphosphate (R03270, EC 1.2.4.1). Catalysed by pyruvate dehydrogenase E1 component: BUM88_18815.
3) [Dihydrolipoyllysine-residue acetyltransferase] S-acetyldihydrolipoyllysine => Acetyl-CoA + Enzyme N6-(dihydrolipoyl)lysine. Acetyl-CoA + Enzyme N6-(dihydrolipoyl)lysine <=> CoA + [Dihydrolipoyllysine-residue acetyltransferase] S-acetyldihydrolipoyllysine (R02569, EC 2.3.1.12). Catalysed by pyruvate dehydrogenase E2 component (dihydrolipoyllysine-residue acetyltransferase): BUM88_18810, BUM88_09170.
* Alternative to steps 1-3: Pyruvate => Acetyl-CoA. Pyruvate + CoA + NAD+ <=> Acetyl-CoA + CO2 + NADH + H+ (R00209, EC 1.2.1.104). Catalysed by pyruvate dehydrogenase E1 component: BUM88_18815; dihydrolipoyl dehydrogenase: BUM88_16850, BUM88_09175, BUM88_15565; pyruvate dehydrogenase E2 component (dihydrolipoyllysine-residue acetyltransferase): BUM88_18810, BUM88_09170.
4) Enzyme N6-(dihydrolipoyl)lysine <=> Enzyme N6-(lipoyl)lysine. Enzyme N6-(dihydrolipoyl)lysine + NAD+ <=> Enzyme N6-(lipoyl)lysine + NADH + H+ (R07618, EC 1.8.1.4). Catalysed by dihydrolipoyl dehydrogenase: BUM88_16850, BUM88_09175, BUM88_15565.

## Lipoic acid biosynthesis, plants and bacteria, octanoyl-ACP => dihydrolipoyl-E2/H (module M00881, complete in this genome)
1) Octanoyl-[acp] => [Lipoyl-carrier protein E2]-N6-octanoyl-L-lysine. Octanoyl-[acp] + Lipoyl-carrier protein E2 <=> [Lipoyl-carrier protein E2]-N6-octanoyl-L-lysine + Acyl-carrier protein (R12427, EC 2.3.1.181). Catalysed by lipoyl(octanoyl) transferase: BUM88_15650.
2) [Lipoyl-carrier protein E2]-N6-octanoyl-L-lysine => Enzyme N6-(dihydrolipoyl)lysine. [Lipoyl-carrier protein E2]-N6-octanoyl-L-lysine + [Fe-S] cluster scaffold protein carrying a [4Fe-4S]2+ cluster + 2 S-Adenosyl-L-methionine + 2 Reduced [2Fe-2S] ferredoxin + 8 H+ <=> Enzyme N6-(dihydrolipoyl)lysine + [Fe-S] cluster scaffold protein + 2 Hydrogen sulfide + 4 Fe2+ + 2 L-Methionine + 2 5'-Deoxyadenosine + 2 Oxidized [2Fe-2S] ferredoxin (R12423, EC 2.8.1.8). Catalysed by lipoyl synthase: BUM88_13335, BUM88_09155.
3) From the substrate of step 1: Octanoyl-[acp] => [Glycine cleavage system H]-N6-octanoyl-L-lysine. Octanoyl-[acp] + Glycine cleavage system H <=> [Glycine cleavage system H]-N6-octanoyl-L-lysine + Acyl-carrier protein (R12428, EC 2.3.1.181). Catalysed by lipoyl(octanoyl) transferase: BUM88_15650.
4) [Glycine cleavage system H]-N6-octanoyl-L-lysine => Dihydrolipoylprotein. [Glycine cleavage system H]-N6-octanoyl-L-lysine + [Fe-S] cluster scaffold protein carrying a [4Fe-4S]2+ cluster + 2 S-Adenosyl-L-methionine + 2 Reduced [2Fe-2S] ferredoxin + 8 H+ <=> Dihydrolipoylprotein + [Fe-S] cluster scaffold protein + 2 Hydrogen sulfide + 4 Fe2+ + 2 L-Methionine + 2 5'-Deoxyadenosine + 2 Oxidized [2Fe-2S] ferredoxin (R12424, EC 2.8.1.8). Catalysed by lipoyl synthase: BUM88_13335, BUM88_09155.

## Further reactions
* Dihydrolipoylprotein <=> Lipoylprotein. Dihydrolipoylprotein + NAD+ <=> Lipoylprotein + NADH + H+ (R03815, EC 1.8.1.4). Catalysed by dihydrolipoyl dehydrogenase: BUM88_16850, BUM88_09175, BUM88_15565.
* 2-Oxoglutarate + Thiamin diphosphate => 3-Carboxy-1-hydroxypropyl-ThPP. 2-Oxoglutarate + Thiamin diphosphate <=> 3-Carboxy-1-hydroxypropyl-ThPP + CO2 (R00621, EC 1.2.4.2). Catalysed by 2-oxoglutarate dehydrogenase E1 component: BUM88_15575.
* 3-Carboxy-1-hydroxypropyl-ThPP + Enzyme N6-(lipoyl)lysine <=> [Dihydrolipoyllysine-residue succinyltransferase] S-succinyldihydrolipoyllysine + Thiamin diphosphate (R03316, EC 1.2.4.2). Catalysed by 2-oxoglutarate dehydrogenase E1 component: BUM88_15575.
* [Dihydrolipoyllysine-residue succinyltransferase] S-glutaryldihydrolipoyllysine => Enzyme N6-(dihydrolipoyl)lysine + Glutaryl-CoA. Glutaryl-CoA + Enzyme N6-(dihydrolipoyl)lysine <=> CoA + [Dihydrolipoyllysine-residue succinyltransferase] S-glutaryldihydrolipoyllysine (R02571, EC 2.3.1.61). Catalysed by 2-oxoglutarate dehydrogenase E2 component (dihydrolipoamide succinyltransferase): BUM88_15570.
* [Dihydrolipoyllysine-residue succinyltransferase] S-succinyldihydrolipoyllysine => Succinyl-CoA + Enzyme N6-(dihydrolipoyl)lysine. Succinyl-CoA + Enzyme N6-(dihydrolipoyl)lysine <=> CoA + [Dihydrolipoyllysine-residue succinyltransferase] S-succinyldihydrolipoyllysine (R02570, EC 2.3.1.61). Catalysed by 2-oxoglutarate dehydrogenase E2 component (dihydrolipoamide succinyltransferase): BUM88_15570.

## Other genes on the map
* BUM88_08465: glycine cleavage system protein H [K02437]

## Modules complete in this genome
* Pyruvate oxidation, pyruvate => acetyl-CoA (M00307)
* Lipoic acid biosynthesis, plants and bacteria, octanoyl-ACP => dihydrolipoyl-E2/H (M00881)
